A KEGG organism pathway
Organism: Mycobacterium liflandii (Prokaryotes > Bacteria > Actinomycetota > Mycobacterium)
The steps and any description are KEGG's general ones. This genome's genes are matched to them by orthology.

[Reaction sequence 1 (genes listed for only part of it)]
Step 1: Chorismate <=> Isochorismate (R01717, EC 5.4.4.2). Catalysed by isochorismate synthase: entC (MULP_01513).
Step 2: Isochorismate => 2-Succinyl-5-enolpyruvyl-6-hydroxy-3-cyclohexene-1-carboxylate. Reaction R08165. No gene is listed for this step.
Step 3: 2-Succinyl-5-enolpyruvyl-6-hydroxy-3-cyclohexene-1-carboxylate => (1R,6R)-6-Hydroxy-2-succinylcyclohexa-2,4-diene-1-carboxylate. Reaction R08166. No gene is listed for this step.
Step 4: (1R,6R)-6-Hydroxy-2-succinylcyclohexa-2,4-diene-1-carboxylate => 2-Succinylbenzoate. 2-Succinylbenzoate + H2O <=> (1R,6R)-6-Hydroxy-2-succinylcyclohexa-2,4-diene-1-carboxylate (R04031, EC 4.2.1.113). Catalysed by o-succinylbenzoate synthase: MULP_00927.
Step 5: 2-Succinylbenzoate => 2-Succinylbenzoyl-CoA. ATP + 2-Succinylbenzoate + CoA <=> AMP + Diphosphate + 2-Succinylbenzoyl-CoA (R04030, EC 6.2.1.26). Catalysed by o-succinylbenzoate---CoA ligase: menE (MULP_00916).
Step 6: 2-Succinylbenzoyl-CoA <=> 1,4-Dihydroxy-2-naphthoyl-CoA. 2-Succinylbenzoyl-CoA <=> 1,4-Dihydroxy-2-naphthoyl-CoA + H2O (R07263, EC 4.1.3.36). Catalysed by naphthoate synthase: menB (MULP_00923).
Step 7: 1,4-Dihydroxy-2-naphthoyl-CoA => 1,4-Dihydroxy-2-naphthoate. 1,4-Dihydroxy-2-naphthoyl-CoA + H2O <=> 1,4-Dihydroxy-2-naphthoate + CoA (R07262, EC 3.1.2.28). Catalysed by 1,4-dihydroxy-2-naphthoyl-CoA hydrolase: MULP_02474.
Step 8: 1,4-Dihydroxy-2-naphthoate + all-trans-Polyprenyl diphosphate => Demethylmenaquinol. all-trans-Polyprenyl diphosphate + 1,4-Dihydroxy-2-naphthoate <=> Demethylmenaquinol + Diphosphate + CO2 (R10757, EC 2.5.1.74). Catalysed by 1,4-dihydroxy-2-naphthoate polyprenyltransferase: menA (MULP_00908).
Step 9: Demethylmenaquinol => Menaquinol. Demethylmenaquinol + S-Adenosyl-L-methionine <=> Menaquinol + S-Adenosyl-L-homocysteine (R09736, EC 2.1.1.163). Catalysed by demethylmenaquinone methyltransferase / 2-methoxy-6-polyprenyl-1,4-benzoquinol methylase: menH (MULP_00935).

[Further reactions]
* 2,3-Dimethyl-5-phytylquinol <=> gamma-Tocopherol (R07502, EC 5.5.1.24). Catalysed by tocopherol cyclase: MULP_03697.
* 2-Methyl-6-phytylquinol <=> delta-Tocopherol (R07503, EC 5.5.1.24). Catalysed by tocopherol cyclase: MULP_03697.
* 6-Geranylgeranyl-2,3-dimethylbenzene-1,4-diol => gamma-Tocotrienol. gamma-Tocotrienol <=> 6-Geranylgeranyl-2,3-dimethylbenzene-1,4-diol (R10624, EC 5.5.1.24). Catalysed by tocopherol cyclase: MULP_03697.
* 6-Geranylgeranyl-2-methylbenzene-1,4-diol => delta-Tocotrienol. delta-Tocotrienol <=> 6-Geranylgeranyl-2-methylbenzene-1,4-diol (R10623, EC 5.5.1.24). Catalysed by tocopherol cyclase: MULP_03697.
* 2-Methoxy-6-all-trans-polyprenyl-1,4-benzoquinol => 5-Methoxy-2-methyl-3-(all-trans-polyprenyl)benzene-1,4-diol. S-Adenosyl-L-methionine + 2-Methoxy-6-all-trans-polyprenyl-1,4-benzoquinol <=> S-Adenosyl-L-homocysteine + 5-Methoxy-2-methyl-3-(all-trans-polyprenyl)benzene-1,4-diol (R09737, EC 2.1.1.201). Catalysed by demethylmenaquinone methyltransferase / 2-methoxy-6-polyprenyl-1,4-benzoquinol methylase: menH.
* Chorismate <=> 4-Hydroxybenzoate. 4-Hydroxybenzoate + Pyruvate <=> Chorismate (R01302, EC 4.1.3.40). Catalysed by chorismate lyase: MULP_01915.
* Phylloquinone => Phylloquinol. Phylloquinone + NADH + H+ <=> Phylloquinol + NAD+ (R03816, EC 1.6.5.2). Catalysed by NAD(P)H dehydrogenase (quinone): MULP_01865.
* Menaquinone => Menaquinol. Menaquinone + H+ + NADH <=> Menaquinol + NAD+ (R02964, EC 1.6.5.2). Catalysed by NAD(P)H dehydrogenase (quinone): MULP_01865.
* 2-Polyprenyl-6-methoxy-1,4-benzoquinone + S-Adenosyl-L-methionine <=> 2-Polyprenyl-3-methyl-6-methoxy-1,4-benzoquinone + S-Adenosyl-L-homocysteine (R08774). Catalysed by demethylmenaquinone methyltransferase / 2-methoxy-6-polyprenyl-1,4-benzoquinol methylase: menH.

The pathway described above: Ubiquinone and other terpenoid-quinone biosynthesis - Mycobacterium liflandii
KEGG pathway mli00130
Class: Metabolism > Metabolism of cofactors and vitamins
